External stimuli response > toxic compounds > arsenic
Medicago truncatula, MapMan bin assignment (PLAZA 5.0)

Identifier: 26.7.2
Parent bin: External stimuli response > toxic compounds
Child terms with annotated genes: External stimuli response > toxic compounds > arsenic > arsenate reductase (ACR2) (1); External stimuli response > toxic compounds > arsenic > arsenate reductase (HAC) (5); External stimuli response > toxic compounds > arsenic > glutathione-mediated detoxification (7); External stimuli response > toxic compounds > arsenic > vacuolar sequestration (3)

External stimuli response > toxic compounds > arsenic > arsenate reductase (ACR2) (1):
Medtr7g102310

External stimuli response > toxic compounds > arsenic > arsenate reductase (HAC) (5):
Medtr5g022390, Medtr2g059890, Medtr2g017630, Medtr5g023170, Medtr8g075420

External stimuli response > toxic compounds > arsenic > glutathione-mediated detoxification (7):
- Medtr1g067180
- Medtr7g097190
- Medtr1g116270
- Medtr1g067170
- Medtr7g097200
- Medtr1g067150
- Medtr7g100320

External stimuli response > toxic compounds > arsenic > vacuolar sequestration (3):
- Medtr2g019020
- Medtr3g011820
- Medtr3g011840
